Pathway: Glycerophospholipid metabolism - Pontimonas salivibrio
KEGG pathway psai00564
Organism: Pontimonas salivibrio (Prokaryotes > Bacteria > Actinomycetota > Pontimonas)
The steps and any description are KEGG's general ones. This genome's genes are matched to them by orthology.
Only part of this genome's gene assignments is listed here.
Class: Metabolism > Lipid metabolism

[Reactions]
* 1-Acyl-sn-glycerol 3-phosphate => Phosphatidate. Phosphatidate + CoA <=> 1-Acyl-sn-glycerol 3-phosphate + Acyl-CoA (R02241, EC 2.3.1.51). Catalysed by 1-acyl-sn-glycerol-3-phosphate acyltransferase: C3B54_1171.
